tRNA modification in Telmatocola sphagniphila SP2T

Genome GCF_018398935.1 (Planctomycetota); 36 of 67 orthologous groups present.

- DusA, tRNA-dihydrouridine synthase (COG0042; EC 1.3.1.91): KIH39_RS11730 (WP_213499635.1, 362 aa)
  (1) 5,6-dihydrouridine(20) in tRNA + NADP(+) = uridine(20) in tRNA + NADPH + H(+). (2) 5,6-dihydrouridine(20) in tRNA + NAD(+) = uridine(20) in tRNA + NADH + H(+)
- MiaA, tRNA A37 N6-isopentenylltransferase MiaA (COG0324; EC 2.5.1.75): KIH39_RS02195 (WP_213497642.1, 311 aa)
  adenosine(37) in tRNA + dimethylallyl diphosphate = N(6)-dimethylallyladenosine(37) in tRNA + diphosphate
- MiaB, tRNA A37 methylthiotransferase MiaB (COG0621; EC 2.8.4.3): KIH39_RS13890 (WP_213493843.1, 455 aa), KIH39_RS25645 (WP_246539429.1, 492 aa)
  N(6)-dimethylallyladenosine(37) in tRNA + (sulfur carrier)-SH + AH2 + 2 S-adenosyl-L-methionine = 2-methylsulfanyl-N(6)-dimethylallyladenosine(37) in tRNA + (sulfur carrier)-H + 5'-deoxyadenosine + L-methionine + A + S-adenosyl-L-homocysteine + 2 H(+)
- TsaB, tRNA A37 threonylcarbamoyladenosine modification protein TsaB (COG1214): KIH39_RS10885 (WP_213499352.1, 244 aa)
- TsaC, tRNA A37 threonylcarbamoyladenosine synthetase subunit TsaC/SUA5/YrdC (COG0009; EC 2.7.7.87): KIH39_RS03900 (WP_246539514.1, 337 aa)
  L-threonine + hydrogencarbonate + ATP = L-threonylcarbamoyladenylate + diphosphate + H2O
- TsaD, tRNA A37 threonylcarbamoyltransferase TsaD (COG0533; EC 2.3.1.234): KIH39_RS19150 (WP_213494834.1, 338 aa)
  L-threonylcarbamoyladenylate + adenosine(37) in tRNA = N(6)-L-threonylcarbamoyladenosine(37) in tRNA + AMP + H(+)
- TsaE, tRNA A37 threonylcarbamoyladenosine biosynthesis protein TsaE (COG0802): KIH39_RS03065 (WP_246539499.1, 181 aa)
- Bud32, tRNA A37 threonylcarbamoyltransferase component Bud32 (COG3642): KIH39_RS03465 (WP_213497877.1, 530 aa)
- Trm11, tRNA G10 N-methylase Trm11 (COG1041; EC 2.1.1.214): KIH39_RS22770 (WP_213495731.1, 250 aa)
  guanosine(10) in tRNA + S-adenosyl-L-methionine = N(2)-methylguanosine(10) in tRNA + S-adenosyl-L-homocysteine + H(+)
- TrmB, tRNA G46 N7-methylase TrmB (COG0220; EC 2.1.1.33): KIH39_RS01205 (WP_213497456.1, 249 aa), KIH39_RS03080 (WP_246539501.1, 211 aa)
  guanosine(46) in tRNA + S-adenosyl-L-methionine = N(7)-methylguanosine(46) in tRNA + S-adenosyl-L-homocysteine
- TrmD, tRNA G37 N-methylase TrmD (COG0336; EC 2.1.1.228): KIH39_RS02680 (WP_213497733.1, 234 aa)
  guanosine(37) in tRNA + S-adenosyl-L-methionine = N(1)-methylguanosine(37) in tRNA + S-adenosyl-L-homocysteine + H(+)
- MnmA, tRNA U34 2-thiouridine synthase MnmA/TrmU, contains the PP-loop ATPase domain (COG0482; EC 2.8.1.13): KIH39_RS19960 (WP_213494984.1, 361 aa)
  S-sulfanyl-L-cysteinyl-[protein] + uridine(34) in tRNA + AH2 + ATP = 2-thiouridine(34) in tRNA + L-cysteinyl-[protein] + A + AMP + diphosphate + H(+)
- MnmE, tRNA U34 5-carboxymethylaminomethyl modifying GTPase MnmE/TrmE (COG0486): KIH39_RS04370 (WP_213498049.1, 435 aa), KIH39_RS04430 (WP_213498060.1, 327 aa), KIH39_RS11050 (WP_213499383.1, 605 aa)
- MnmG, tRNA U34 5-carboxymethylaminomethyl modifying enzyme MnmG/GidA (COG0445): KIH39_RS20475 (WP_213495081.1, 606 aa)
- PcnB, tRNA nucleotidyltransferase/poly(A) polymerase (COG0617; EC 2.7.7.72): KIH39_RS02320 (WP_213497666.1, 407 aa)
  a tRNA precursor + 2 CTP + ATP = a tRNA with a 3' CCA end + 3 diphosphate
- QueA, S-adenosylmethionine:tRNA-ribosyltransferase-isomerase (queuine synthetase) (COG0809; EC 2.4.99.17): KIH39_RS23465 (WP_213495987.1, 333 aa)
  7-aminomethyl-7-carbaguanosine(34) in tRNA + S-adenosyl-L-methionine = epoxyqueuosine(34) in tRNA + adenine + L-methionine + 2 H(+)
- QueC, 7-cyano-7-deazaguanine synthase (queuosine biosynthesis) (COG0603; EC 6.3.4.20): KIH39_RS03880 (WP_213497956.1, 228 aa), KIH39_RS24255 (WP_213496366.1, 229 aa)
  7-carboxy-7-carbaguanine + NH4(+) + 2 ATP = 7-cyano-7-carbaguanine + 2 AMP + 2 diphosphate + 2 H(+)
- QueD, 6-pyruvoyl-tetrahydropterin synthase (COG0720; EC 4.1.2.50): KIH39_RS13110 (WP_213493694.1, 163 aa), KIH39_RS25365 (WP_213496783.1, 135 aa)
  7,8-dihydroneopterin 3'-triphosphate + H2O = 6-carboxy-5,6,7,8-tetrahydropterin + triphosphate + acetaldehyde + 2 H(+)
- QueE, 7-carboxy-7-deazaguanine synthase NrdG/QueE (COG0602; EC:4.3.99.3): KIH39_RS07115 (WP_213498599.1, 202 aa), KIH39_RS25900 (WP_246539432.1, 253 aa)
  6-carboxy-5,6,7,8-tetrahydropterin + H(+) = 7-carboxy-7-carbaguanine + NH4(+)
- QueFC, NADPH-dependent 7-cyano-7-deazaguanine reductase QueF, C-terminal domain (COG0780; EC 1.7.1.13): KIH39_RS03885 (WP_213497957.1, 122 aa)
  7-aminomethyl-7-carbaguanine + 2 NADP(+) = 7-cyano-7-carbaguanine + 2 NADPH + 3 H(+)
- QueG, Epoxyqueuosine reductase QueG (queuosine biosynthesis) (COG1600; EC 1.17.99.6): KIH39_RS06895 (WP_213498543.1, 373 aa), KIH39_RS17975 (WP_213494614.1, 436 aa)
  epoxyqueuosine(34) in tRNA + AH2 = queuosine(34) in tRNA + A + H2O
- Gcd14, tRNA A58 N-methylase Trm61 (COG2519; EC 2.1.1.220): KIH39_RS25800 (WP_213496943.1, 350 aa)
  adenosine(58) in tRNA + S-adenosyl-L-methionine = N(1)-methyladenosine(58) in tRNA + S-adenosyl-L-homocysteine + H(+)
- TadA, tRNA(Arg) A34 adenosine deaminase TadA (COG0590; EC 3.5.4.33): KIH39_RS11810 (WP_213499657.1, 166 aa)
  adenosine(34) in tRNA + H2O + H(+) = inosine(34) in tRNA + NH4(+)
- RluF, tRNA(Tyr)-35 pseudouridylate synthase RluF (COG1187): KIH39_RS19255 (WP_213494854.1, 253 aa)
- Tgt, Queuine/archaeosine tRNA-ribosyltransferase (COG0343; EC 2.4.2.29): KIH39_RS05550 (WP_213498269.1, 369 aa)
  7-aminomethyl-7-carbaguanine + guanosine(34) in tRNA = 7-aminomethyl-7-carbaguanosine(34) in tRNA + guanine
- TilS, tRNA(Ile)-lysidine synthase TilS/MesJ or tRNA-C32 2-thiocytidine synthase TtcA (COG0037; EC 6.3.4.19;EC 2.8.1.-): KIH39_RS04780 (WP_213498125.1, 319 aa)
  cytidine(34) in tRNA(Ile2) + L-lysine + ATP = lysidine(34) in tRNA(Ile2) + AMP + diphosphate + H(+)
- TrmJ, tRNA-C32,U32 (ribose-2'-O)-methylase TrmJ or a related methyltransferase (COG0565; EC 2.1.1.200): KIH39_RS10760 (WP_213499328.1, 265 aa)
  (1) cytidine(32) in tRNA + S-adenosyl-L-methionine = 2'-O-methylcytidine(32) in tRNA + S-adenosyl-L-homocysteine + H(+). (2) uridine(32) in tRNA + S-adenosyl-L-methionine = 2'-O-methyluridine(32) in tRNA + S-adenosyl-L-homocysteine + H(+)
- Dcm, tRNA-C38 C5-methylase DNMT2/TRDMT1 (COG0270; EC 2.1.1.204): KIH39_RS19375 (WP_213494877.1, 529 aa)
  cytidine(38) in tRNA + S-adenosyl-L-methionine = 5-methylcytidine(38) in tRNA + S-adenosyl-L-homocysteine + H(+)
- CmoM, tRNA-U34 5-carboxymethoxyuridine methylase CmoM (COG2227; EC:2.1.1.-): KIH39_RS00605 (WP_213497342.1, 288 aa), KIH39_RS02325 (WP_213497667.1, 286 aa), KIH39_RS04050 (WP_213497987.1, 318 aa), KIH39_RS07760 (WP_213498776.1, 220 aa), KIH39_RS07790 (WP_246539594.1, 221 aa)
- TapT, tRNA-U47 aminocarboxypropyltransferase TapT (COG1187; EC:2.5.1.25): KIH39_RS19255 (WP_213494854.1, 253 aa)
  a uridine in tRNA + S-adenosyl-L-methionine = a 3-[(3S)-3-amino-3-carboxypropyl]uridine in tRNA + S-methyl-5'-thioadenosine + H(+)
- TrmL, tRNA(Leu) C34 or U34 (ribose-2'-O)-methylase TrmL, contains SPOUT domain (COG0219; EC 2.1.1.207): KIH39_RS25985 (WP_213497011.1, 151 aa)
  (1) cytidine(34) in tRNA + S-adenosyl-L-methionine = 2'-O-methylcytidine(34) in tRNA + S-adenosyl-L-homocysteine + H(+). (2) 5-carboxymethylaminomethyluridine(34) in tRNA(Leu) + S-adenosyl-L-methionine = 5-carboxymethylaminomethyl-2'-O-methyluridine(34) in tRNA(Leu) + S-adenosyl-L-homocysteine + H(+)
- TrmR, tRNA 5-hydroxyU34 O-methylase TrmR/YrrM (COG4122; EC 2.1.1.-): KIH39_RS15415 (WP_213494118.1, 917 aa), KIH39_RS24385 (WP_213496421.1, 222 aa)
- Trm14, tRNA-G6 N2-methylase Trm14 (COG0116; EC 2.1.1.256): KIH39_RS05310 (WP_213498223.1, 373 aa), KIH39_RS05570 (WP_213498272.1, 365 aa)
  guanosine(6) in tRNA + S-adenosyl-L-methionine = N(2)-methylguanosine(6) in tRNA + S-adenosyl-L-homocysteine + H(+)
- TruA, tRNA-U38,U39,U40 pseudouridine synthase TruA (COG0101; EC 5.4.99.12): KIH39_RS17665 (WP_213494547.1, 245 aa)
  uridine(38/39/40) in tRNA = pseudouridine(38/39/40) in tRNA
- TruB, tRNA-U55 pseudouridine synthase TruB (COG0130; EC 5.4.99.25): KIH39_RS10600 (WP_213499299.1, 288 aa)
  uridine(55) in tRNA = pseudouridine(55) in tRNA
- TruD, tRNA(Glu) U13 pseudouridine synthase TruD (COG0585; EC 5.4.99.27): KIH39_RS04060 (WP_213497989.1, 400 aa), KIH39_RS25375 (WP_213496787.1, 361 aa)
  uridine(13) in tRNA = pseudouridine(13) in tRNA
Not found in this genome: MiaE (COG4445), TcdA (COG1179), Pcc1 (COG2892), MnmC (COG4121), CCA1 (COG1746), Cgi121 (COG1617), Pus10 (COG1258), SEN2 (COG1676), SelU (COG2603), SpoU (COG0566), Tan1 (COG1818), Thg1 (COG4021), TiaS (COG1571), TmcA (COG1444), TmcAL (COG1323), Trl1 (COG5324), Trm4 (COG0144), Trm5 (COG2520), Trm7 (COG0293), TrmA (COG2265), TrmFO (COG1206), CmoB (COG0500), TrmK (COG2384), TrmN6 (COG4123), TrmO (COG1720), TrmY (COG1901), Trm1 (COG1867), Trm10 (COG2419), Tyw1 (COG0731), Tyw3 (COG1590),  (COG2117)
